Organism: Asparagus officinalis
Source: MapMan bin assignment (PLAZA 5.0)

VTI-group component (2):
evm.TU.AsparagusV1_05.2051.V1.1 evm.TU.AsparagusV1_03.336.V1.1

Membrin-group component (2):
evm.TU.AsparagusV1_07.3335.V1.1, evm.TU.AsparagusV1_03.471.V1.1

GOS-group component (5):
evm.TU.AsparagusV1_05.3358.V1.1, evm.TU.AsparagusV1_01.88.V1.1, evm.TU.AsparagusV1_01.1648.V1.1, evm.TU.AsparagusV1_08.248.V1.1, evm.TU.AsparagusV1_06.1452.V1.1

NPSN-group component (4):
evm.TU.AsparagusV1_05.225.V1.1, evm.TU.AsparagusV1_07.1118.V1.1, evm.TU.AsparagusV1_08.354.V1.1, evm.TU.AsparagusV1_Unassigned.113.V1.1

Sec20-group component (2):
evm.TU.AsparagusV1_07.1947.V1.1, evm.TU.AsparagusV1_04.3399.V1.1

MapMan bin: Vesicle trafficking > post-Golgi trafficking > target membrane fusion > membrane fusion complexes > Qb-type SNARE components
Identifier: 22.3.5.1.2
Parent bin: Vesicle trafficking > post-Golgi trafficking > target membrane fusion > membrane fusion complexes
Child terms with annotated genes: Vesicle trafficking > post-Golgi trafficking > target membrane fusion > membrane fusion complexes > Qb-type SNARE components > VTI-group component (2); Vesicle trafficking > post-Golgi trafficking > target membrane fusion > membrane fusion complexes > Qb-type SNARE components > membrin-group component (2); Vesicle trafficking > post-Golgi trafficking > target membrane fusion > membrane fusion complexes > Qb-type SNARE components > GOS-group component (5); Vesicle trafficking > post-Golgi trafficking > target membrane fusion > membrane fusion complexes > Qb-type SNARE components > NPSN-group component (4); Vesicle trafficking > post-Golgi trafficking > target membrane fusion > membrane fusion complexes > Qb-type SNARE components > Sec20-group component (2)
